Regulon: Vang0002ss01900 targets
Species: Vigna angularis
Database: PlantRegMap
Method: promoter scan with the factor's binding motif, no further support

Genes with the motif in their promoter (519):
Vang0002ss00660, Vang0002ss01130, Vang0002ss01510, Vang0002ss01990, Vang0004ss00440, Vang0004ss00980, Vang0005s01480, Vang0005s01510, Vang0010ss00970, Vang0010ss01270, Vang0010ss01430, Vang0010ss01590, Vang0010ss02390, Vang0010ss02700, Vang0010ss03050, Vang0013ss00340, Vang0013ss00420, Vang0013ss01160, Vang0017s00360, Vang0017s01000, Vang0017s01090, Vang0021ss00030, Vang0021ss00520, Vang0021ss00800, Vang0021ss01100,
Vang0021ss01190, Vang0021ss02130, Vang0021ss02340, Vang0021ss02760, Vang0021ss02860, Vang0022ss00420, Vang0022ss00630, Vang0022ss00640, Vang0022ss01050, Vang0022ss01860, Vang0022ss03170, Vang0022ss04130, Vang0022ss04140, Vang0022ss04780, Vang0026ss00420, Vang0026ss00720, Vang0030ss00150, Vang0032ss00020, Vang0032ss00230, Vang0032ss00700, Vang0032ss01580, Vang0032ss01710, Vang0032ss01720, Vang0032ss02070, Vang0038s00180,
Vang0038s00210, Vang0039ss00930, Vang0039ss01110, Vang0039ss01780, Vang0041s00330, Vang0041ss00180, Vang0041ss00850, Vang0045ss00440, Vang0045ss00450, Vang0045ss00620, Vang0045ss00690, Vang0045ss00800, Vang0045ss01230, Vang0051s00300, Vang0051s00600, Vang0052ss00070, Vang0057ss00060, Vang0057ss00210, Vang0057ss00230, Vang0057ss00300, Vang0057ss01630, Vang0058ss00120, Vang0058ss00500, Vang0062ss00200, Vang0062ss00300,
Vang0063ss00530, Vang0063ss00610, Vang0064ss00180, Vang0064ss00390, Vang0064ss00810, Vang0064ss00870, Vang0065s00220, Vang0066ss00110, Vang0069ss00260, Vang0069ss01720, Vang0070s00040, Vang0070s00770, Vang0071ss00440, Vang0082s00110, Vang0087s00300, Vang0103s00350, Vang0110s00220, Vang0112s00040, Vang0114s00150, Vang0114s00540, Vang0121s00250, Vang0121s00330, Vang0121s00360, Vang0126s00320, Vang0134s00160,
Vang0134s00340, Vang0134s00380, Vang0134s00460, Vang0137s00100, Vang0143s00270, Vang0145s00550, Vang0145s00780, Vang0148s00070, Vang0155s00230, Vang0156s00310, Vang0156s00390, Vang0159s00070, Vang0159s00510, Vang0159s00580, Vang0159s00600, Vang0159s00620, Vang0162s00090, Vang0172s00020, Vang0172s00440, Vang0174s00200, Vang0176s00200, Vang0179s00080, Vang0182s00100, Vang0183s00130, Vang0189s00140,
Vang01g00230, Vang01g01220, Vang01g01880, Vang01g02950, Vang01g02960, Vang01g03090, Vang01g03420, Vang01g03460, Vang01g03510, Vang01g03530, Vang01g03690, Vang01g04530, Vang01g04910, Vang01g04960, Vang01g04980, Vang01g05210, Vang01g06630, Vang01g06660, Vang01g07050, Vang01g09320, Vang01g09550, Vang01g09970, Vang01g11010, Vang01g11050, Vang01g11920,
Vang01g13110, Vang01g13740, Vang01g14280, Vang01g14940, Vang01g14950, Vang01g14960, Vang01g16440, Vang01g16460, Vang01g17460, Vang01g17790, Vang01g18460, Vang01g18840, Vang01g18870, Vang01g18980, Vang01g19260, Vang0205s00130, Vang0206s00200, Vang0216s00150, Vang0216s00310, Vang0217s00350, Vang0221s00160, Vang0236s00200, Vang0250s00040, Vang0254s00240, Vang0255s00200,
Vang0260s00160, Vang0260s00170, Vang0260s00210, Vang0268s00360, Vang0273s00020, Vang0273s00070, Vang0278s00040, Vang0295s00080, Vang02g01660, Vang02g02420, Vang02g04110, Vang02g06150, Vang02g06540, Vang02g07740, Vang02g08650, Vang02g08710, Vang02g08810, Vang02g08890, Vang02g09200, Vang02g09940, Vang02g10000, Vang02g10150, Vang02g11610, Vang02g11880, Vang02g12510,
Vang02g13300, Vang02g13560, Vang02g13640, Vang02g13800, Vang02g13850, Vang02g13870, Vang02g15390, Vang02g15730, Vang0306s00010, Vang0306s00100, Vang0308s00200, Vang0312s00090, Vang0318s00120, Vang0322s00020, Vang0323s00130, Vang0332s00110, Vang0345s00010, Vang0347s00030, Vang0352s00060, Vang0363s00090, Vang0367s00060, Vang0380s00020, Vang0387s00150, Vang0387s00340, Vang0392s00060,
Vang0394s00070, Vang0394s00190, Vang0394s00220, Vang03g00140, Vang03g01150, Vang03g01850, Vang03g02800, Vang03g03400, Vang03g03880, Vang03g05210, Vang03g06200, Vang03g06510, Vang03g08260, Vang03g09010, Vang03g09090, Vang03g09300, Vang03g10330, Vang03g11330, Vang03g12540, Vang03g13340, Vang03g14560, Vang03g14650, Vang03g14990, Vang03g15420, Vang03g15570,
Vang03g17450, Vang03g17920, Vang0408s00150, Vang0410s00080, Vang0419s00200, Vang0438s00030, Vang0439s00060, Vang0453s00050, Vang0454s00040, Vang0461s00030, Vang0472s00010, Vang0490s00120, Vang0492s00070, Vang0497s00010, Vang0497s00030, Vang04g00150, Vang04g00890, Vang04g01540, Vang04g01750, Vang04g01760, Vang04g01920, Vang04g02520, Vang04g03760, Vang04g03970, Vang04g04020,
Vang04g04190, Vang04g04200, Vang04g04960, Vang04g05010, Vang04g06030, Vang04g06240, Vang04g07500, Vang04g07560, Vang04g09410, Vang04g11310, Vang04g11440, Vang04g12200, Vang04g12300, Vang04g13700, Vang04g13770, Vang04g13800, Vang04g13820, Vang04g14040, Vang04g14360, Vang04g15920, Vang04g16840, Vang04g17260, Vang04g17670, Vang0510s00010, Vang0575s00010,
Vang0577s00080, Vang0582s00050, Vang05g00660, Vang05g01030, Vang05g02210, Vang05g02370, Vang05g02510, Vang05g02640, Vang05g02840, Vang05g05680, Vang05g06440, Vang05g06460, Vang05g08220, Vang05g09170, Vang0607s00010, Vang0636s00060, Vang0647s00030, Vang0654s00010, Vang0674s00020, Vang0695s00050, Vang0697s00070, Vang06g00220, Vang06g00520, Vang06g00550, Vang06g00880,
Vang06g01720, Vang06g01740, Vang06g01990, Vang06g02050, Vang06g02190, Vang06g02390, Vang06g04340, Vang06g04530, Vang06g04660, Vang06g04750, Vang06g04970, Vang06g05480, Vang06g05640, Vang06g05740, Vang06g05800, Vang06g06400, Vang06g06460, Vang06g07800, Vang06g08430, Vang06g08700, Vang06g08990, Vang06g09610, Vang06g09620, Vang06g09680, Vang06g09710,
Vang06g10490, Vang06g10690, Vang06g11350, Vang06g11400, Vang06g11510, Vang06g12840, Vang06g13020, Vang06g13200, Vang06g13950, Vang06g13990, Vang06g14330, Vang06g15070, Vang06g16270, Vang06g16450, Vang06g16520, Vang06g16560, Vang06g17500, Vang06g17550, Vang06g18510, Vang06g18710, Vang06g19040, Vang06g19200, Vang06g19610, Vang06g20050, Vang06g20250,
Vang06g20670, Vang06g21190, Vang06g21250, Vang06g21770, Vang06g21930, Vang06g23380, Vang06g24290, Vang06g24790, Vang06g26090, Vang0705s00080, Vang0706s00030, Vang0716s00010, Vang0731s00030, Vang0742s00010, Vang0746s00010, Vang0751s00010, Vang0751s00040, Vang0767s00020, Vang0784s00010, Vang0796s00030, Vang07g00410, Vang07g01690, Vang07g02010, Vang07g02020, Vang07g02270,
Vang07g02810, Vang07g03720, Vang07g04080, Vang07g05290, Vang07g06380, Vang07g06460, Vang07g06640, Vang07g06650, Vang07g06820, Vang07g06970, Vang07g07040, Vang07g08440, Vang07g08580, Vang0852s00010, Vang0864s00040, Vang0895s00020, Vang08g00380, Vang08g00880, Vang08g00980, Vang08g01030, Vang08g01330, Vang08g01510, Vang08g03140, Vang08g03800, Vang08g05060,
Vang08g05330, Vang08g05410, Vang08g05620, Vang08g05810, Vang08g06240, Vang0926s00010, Vang0963s00040, Vang0996s00010, Vang09g00760, Vang09g01030, Vang09g02120, Vang09g02490, Vang09g02950, Vang09g03410, Vang09g03860, Vang09g05350, Vang09g05380, Vang09g06210, Vang09g06570, Vang09g07650, Vang09g07840, Vang09g08200, Vang09g08480, Vang09g08540, Vang09g08740,
Vang09g08830, Vang1034s00020, Vang1053s00020, Vang1072s00010, Vang1092s00020, Vang10g00150, Vang10g00240, Vang10g00630, Vang10g01100, Vang10g01900, Vang10g01950, Vang10g02180, Vang10g02290, Vang10g02620, Vang10g04150, Vang10g04450, Vang10g04760, Vang10g04930, Vang10g04990, Vang10g05550, Vang1155s00010, Vang1155s00030, Vang11g01340, Vang11g01570, Vang11g01650,
Vang11g02700, Vang11g03100, Vang11g03110, Vang11g03870, Vang11g04640, Vang11g04790, Vang11g05010, Vang11g05020, Vang11g05060, Vang11g05080, Vang11g05370, Vang11g06990, Vang11g07010, Vang11g07500, Vang11g08000, Vang11g08090, Vang11g08150, Vang11g08960, Vang11g09500, Vang11g10060, Vang11g11390, Vang11g11970, Vang11g12880, Vang11g13890, Vang11g14160,
Vang11g14420, Vang11g14560, Vang11g14730, Vang11g15140, Vang11g15880, Vang11g15950, Vang11g16020, Vang11g16090, Vang11g16490, Vang11g16990, Vang11g18080, Vang11g18460, Vang11g18490, Vang1206s00020, Vang1897s00010, Vang1927s00010, Vang2039s00010, Vang2411s00010, Vang3113s00010
